A KEGG organism pathway
Organism: Burkholderia aenigmatica (Prokaryotes > Bacteria > Betaproteobacteria > Burkholderia)
Projected from a reference pathway through KEGG orthologs, so not all of it need apply to this organism.

Interactions and regulation (reference wiring, genes placed by orthology):
  Orthophosphate is linked to phoR (relation type not given).
  phoR activates phoB by phosphorylation.
  phoB induces expression of L3V59_30875 [ALP]/L3V59_30880 [ALP].
  L3V59_29215 [narL] induces expression of L3V59_35815 [narG], narH, narJ and narI.
  Potassium cation is linked to L3V59_11125 [envZ] (relation type not given).
  L3V59_11125 [envZ] activates ompR/L3V59_13935 [ompR]/L3V59_24345 [ompR] by phosphorylation.
  creC activates creB by phosphorylation.
  D-Glucose is linked to L3V59_30750 [rcsC]/L3V59_30765 [rcsC] (relation type not given).
  Copper is linked to L3V59_31365 [cusS] group (L3V59_31365 [cusS], L3V59_33305 [cusS], L3V59_37015 [cusS], L3V59_42625 [cusS], L3V59_42720 [cusS], L3V59_20260 [cusS]) (relation type not given).
  L3V59_31365 [cusS] group activates irlR group (irlR, L3V59_31370 [cusR], L3V59_37020 [cusR], L3V59_42620 [cusR], L3V59_20265 [cusR]) by phosphorylation.
  irlR group induces expression of L3V59_31305 [cusB]/L3V59_37260 [cusB]/L3V59_42560 [cusB] and L3V59_31310 [cusA]/L3V59_37255 [cusA]/L3V59_42555 [cusA].
  L-Noradrenaline/L-Adrenaline activates L3V59_26745 [qseC].
  L3V59_26745 [qseC] activates L3V59_26740 [qseB] by phosphorylation.
  L3V59_26740 [qseB] induces expression of L3V59_00825 [fliC], L3V59_00980 [fliA], motA/L3V59_33675 [motA], flhD and flhC.
  Potassium cation activates L3V59_33615 [kdpD]/L3V59_13365 [kdpD].
  L3V59_33615 [kdpD]/L3V59_13365 [kdpD] activates kdpE/L3V59_33620 [kdpE]/L3V59_26840 [kdpE] by phosphorylation.
  kdpE/L3V59_33620 [kdpE]/L3V59_26840 [kdpE] induces expression of kdpA, kdpB and kdpC.
  L3V59_32775 [tctE]/L3V59_00220 [tctE]/L3V59_20050 [tctE] activates L3V59_32780 [tctD]/L3V59_20045 [tctD]/L3V59_00215 [tctD] by phosphorylation.
  L3V59_11545 [glnD] activates L3V59_13985 [glnB].
  L3V59_13985 [glnB] activates L3V59_12290 [glnL].
  L3V59_12290 [glnL] activates ntrC by phosphorylation.
  ntrC induces expression of glnA group (glnA, L3V59_12395 [glnA], L3V59_17100 [glnA], L3V59_24895 [glnA]).
  Nitrogen is linked to L3V59_12290 [glnL] and esaS (relation type not given).
  esaS activates esaR by phosphorylation.
  Succinate/(S)-Malate/L-Aspartate is linked to L3V59_16500 [dctB]/L3V59_27665 [dctB] (relation type not given).
  L3V59_16500 [dctB]/L3V59_27665 [dctB] activates L3V59_16495 [dctD]/L3V59_27670 [dctD] by phosphorylation.
  L3V59_16495 [dctD]/L3V59_27670 [dctD] induces expression of L3V59_03060 [dctA]/L3V59_16505 [dctA].
  L3V59_16060 [rpoN] induces expression of L3V59_15165 [pilA].
  L-Noradrenaline/L-Adrenaline is linked to L3V59_26745 [qseC] (relation type not given).
  The complex of cheA/L3V59_18935 [cheA] + L3V59_27880 [aer] group (L3V59_27880 [aer], L3V59_27885 [aer], L3V59_00900 [tsr], L3V59_40250 [tsr], L3V59_08775 [tsr], L3V59_23240 [tsr], L3V59_28445 [tsr], L3V59_33685 [mcp], L3V59_07875 [mcp], L3V59_16280 [mcp], L3V59_20725 [mcp], L3V59_24495 [mcp], L3V59_26550 [mcp]) + cheW activates cheY/L3V59_00885 [cheY]/L3V59_18955 [cheY] and L3V59_00915 [cheB] by phosphorylation.
  L3V59_00915 [cheB] inhibits L3V59_27880 [aer] group by demethylation.
  L3V59_00905 [cheR] activates L3V59_27880 [aer] group by methylation.
  The complex of L3V59_33895 [wspA] + L3V59_33900 [wspB]/L3V59_33910 [wspD] + L3V59_33915 [wspE] activates L3V59_18620 [wspR] and L3V59_33920 [wspF] by phosphorylation.
  L3V59_33920 [wspF] inhibits L3V59_33895 [wspA] by demethylation.
  L3V59_18620 [wspR] is linked to 3',5'-Cyclic diGMP (relation type not given).
  L3V59_33905 [wspC] activates L3V59_33895 [wspA] by methylation.
  Oxygen is linked to L3V59_35085 [fixL]/L3V59_37620 [fixL] (relation type not given).
  L3V59_17595 [regB] activates L3V59_17590 [regA] by phosphorylation.
  L3V59_17590 [regA] induces expression of L3V59_01085 [CYC]/L3V59_14260 [CYC], petA, L3V59_01905 [CYTB], L3V59_01910 [CYC1], L3V59_35670 [cydA]/L3V59_16195 [cydA]/L3V59_28320 [cydA], cydB and cydX.
  flgM inhibits L3V59_00980 [fliA].

Genes:
  phoR (L3V59_07000): phosphate regulon sensor histidine kinase PhoR [K07636; EC 2.7.13.3]
  phoB (L3V59_06995): phosphate regulon transcriptional regulator PhoB [K07657]
  L3V59_30875: alkaline phosphatase [K01077; EC 3.1.3.1]
  L3V59_30880: alkaline phosphatase [K01077; EC 3.1.3.1]
  pstS (L3V59_40915): phosphate ABC transporter substrate-binding protein PstS [K02040]
  pstS (L3V59_06970): phosphate ABC transporter substrate-binding protein PstS [K02040]
  L3V59_11125: ATP-binding protein [K07638; EC 2.7.13.3]
  ompR (L3V59_11120): two-component system response regulator OmpR [K07659]
  L3V59_13935: response regulator [K07659]
  L3V59_24345: response regulator [K07659]
  L3V59_05625: DegQ family serine endoprotease [K04771; EC 3.4.21.107]
  L3V59_15030: DegQ family serine endoprotease [K04771; EC 3.4.21.107]
  L3V59_22355: trypsin-like peptidase domain-containing protein [K04771; EC 3.4.21.107]
  L3V59_23560: Do family serine endopeptidase [K04771; EC 3.4.21.107]
  creC (L3V59_24315): two-component system sensor histidine kinase CreC [K07641; EC 2.7.13.3]
  creB (L3V59_24320): two-component system response regulator CreB [K07663]
  L3V59_34950: efflux RND transporter periplasmic adaptor subunit [K07799]
  L3V59_06385: MdtA/MuxA family multidrug efflux RND transporter periplasmic adaptor subunit [K07799]
  L3V59_06380: MdtB/MuxB family multidrug efflux RND transporter permease subunit [K07788]
  L3V59_06375: efflux RND transporter permease subunit [K07789]
  L3V59_31365: heavy metal sensor histidine kinase [K07644; EC 2.7.13.3]
  L3V59_33305: heavy metal sensor histidine kinase [K07644; EC 2.7.13.3]
  L3V59_37015: heavy metal sensor histidine kinase [K07644; EC 2.7.13.3]
  L3V59_42625: heavy metal sensor histidine kinase [K07644; EC 2.7.13.3]
  L3V59_42720: heavy metal sensor histidine kinase [K07644; EC 2.7.13.3]
  L3V59_20260: heavy metal sensor histidine kinase [K07644; EC 2.7.13.3]
  L3V59_31370: heavy metal response regulator transcription factor [K07665]
  irlR (L3V59_33300): heavy metal response regulator transcription factor IrlR [K07665]
  L3V59_37020: heavy metal response regulator transcription factor [K07665]
  L3V59_42620: heavy metal response regulator transcription factor [K07665]
  irlR (L3V59_42715): heavy metal response regulator transcription factor IrlR [K07665]
  L3V59_20265: heavy metal response regulator transcription factor [K07665]
  L3V59_31305: efflux RND transporter periplasmic adaptor subunit [K07798]
  L3V59_37260: efflux RND transporter periplasmic adaptor subunit [K07798]
  L3V59_42560: efflux RND transporter periplasmic adaptor subunit [K07798]
  L3V59_31310: efflux RND transporter permease subunit [K07787]
  L3V59_37255: efflux RND transporter permease subunit [K07787]
  L3V59_42555: efflux RND transporter permease subunit [K07787]
  L3V59_26745: ATP-binding protein [K07645; EC 2.7.13.3]
  L3V59_26740: response regulator [K07666]
  flhD (L3V59_38855): flagellar transcriptional regulator FlhD [K02403]
  flhD (L3V59_00865): flagellar transcriptional regulator FlhD [K02403]
  flhC (L3V59_38860): flagellar transcriptional regulator FlhC [K02402]
  flhC (L3V59_00870): flagellar transcriptional regulator FlhC [K02402]
  L3V59_00825: flagellin [K02406]
  L3V59_00980: RNA polymerase sigma factor FliA [K02405]
  motA (L3V59_31200): flagellar motor stator protein MotA [K02556]
  L3V59_33675: flagellar motor protein [K02556]
  motA (L3V59_00875): flagellar motor stator protein MotA [K02556]
  L3V59_33615: DUF4118 domain-containing protein [K07646; EC 2.7.13.3]
  L3V59_13365: DUF4118 domain-containing protein [K07646; EC 2.7.13.3]
  L3V59_33620: response regulator [K07667]
  kdpE (L3V59_13360): two-component system response regulator KdpE [K07667]
  L3V59_26840: response regulator [K07667]
  kdpA (L3V59_33600): potassium-transporting ATPase subunit KdpA [K01546]
  kdpA (L3V59_35220): potassium-transporting ATPase subunit KdpA [K01546]
  kdpA (L3V59_13380): potassium-transporting ATPase subunit KdpA [K01546]
  kdpB (L3V59_33610): potassium-transporting ATPase subunit KdpB [K01547; EC 7.2.2.6]
  kdpB (L3V59_13375): potassium-transporting ATPase subunit KdpB [K01547; EC 7.2.2.6]
  kdpB (L3V59_26845): potassium-transporting ATPase subunit KdpB [K01547; EC 7.2.2.6]
  kdpC (L3V59_33605): potassium-transporting ATPase subunit KdpC [K01548]
  kdpC (L3V59_13370): potassium-transporting ATPase subunit KdpC [K01548]
  L3V59_32775: sensor histidine kinase [K07649; EC 2.7.13.3]
  L3V59_00220: sensor histidine kinase [K07649; EC 2.7.13.3]
  L3V59_20050: sensor histidine kinase N-terminal domain-containing protein [K07649; EC 2.7.13.3]
  L3V59_32780: response regulator transcription factor [K07774]
  L3V59_20045: response regulator [K07774]
  L3V59_00215: response regulator [K07774]
  L3V59_16305: COX15/CtaA family protein [K02259; EC 1.17.99.9]
  L3V59_20215: glycoside hydrolase family 68 protein [K00692; EC 2.4.1.10]
  dnaA (L3V59_00005): chromosomal replication initiator protein DnaA [K02313]
  mprF (L3V59_22185): bifunctional lysylphosphatidylglycerol flippase/synthetase MprF [K14205; EC 2.3.2.3]
  L3V59_08860: MexX/AxyX family multidrug efflux RND transporter periplasmic adaptor subunit [K18094]
  L3V59_08865: multidrug efflux RND transporter permease subunit [K18095]
  ddpX (L3V59_22795): D-alanyl-D-alanine dipeptidase [K08641; EC 3.4.13.22]
  L3V59_24475: M15 family metallopeptidase [K08641; EC 3.4.13.22]
  L3V59_32555: aldolase/citrate lyase family protein [K01644; EC 4.1.3.34]
  L3V59_34620: aldolase/citrate lyase family protein [K01644; EC 4.1.3.34]
  L3V59_38305: CoA ester lyase [K01644; EC 4.1.3.34]
  L3V59_38985: CoA ester lyase [K01644; EC 4.1.3.34]
  L3V59_20305: CoA ester lyase [K01644; EC 4.1.3.34]
  L3V59_27660: 2-hydroxycarboxylate transporter family protein [K11616]
  L3V59_29215: response regulator transcription factor [K07684]
  L3V59_35815: nitrate reductase subunit alpha [K00370; EC 1.7.5.1, 1.7.99.-]
  narH (L3V59_35810): nitrate reductase subunit beta [K00371; EC 1.7.5.1, 1.7.99.-]
  narI (L3V59_35800): respiratory nitrate reductase subunit gamma [K00374; EC 1.7.5.1, 1.7.99.-]
  narJ (L3V59_35805): nitrate reductase molybdenum cofactor assembly chaperone [K00373]
  L3V59_30750: ATP-binding protein [K07677; EC 2.7.13.3]
  L3V59_30765: ATP-binding protein [K07677; EC 2.7.13.3]
  L3V59_30760: response regulator [K07687]
  L3V59_24370: response regulator [K07687]
  L3V59_24520: response regulator transcription factor [K07687]
  L3V59_38045: response regulator transcription factor [K07690]
  L3V59_39260: beta-lactamase [K01467; EC 3.5.2.6]
  bla (L3V59_22860): class A beta-lactamase [K01467; EC 3.5.2.6]
  L3V59_08885: molecular chaperone [K07346]
  L3V59_24395: molecular chaperone [K07346]
  L3V59_17630: fimbrial biogenesis outer membrane usher protein [K07347]
  L3V59_22835: fimbrial biogenesis outer membrane usher protein [K07347]
  L3V59_24390: fimbria/pilus outer membrane usher protein [K07347]
  L3V59_41100: Flp family type IVb pilin [K02651]
  L3V59_41105: Flp family type IVb pilin [K02651]
  L3V59_41110: Flp family type IVb pilin [K02651]
  L3V59_08245: Flp family type IVb pilin [K02651]
  L3V59_18405: Flp family type IVb pilin [K02651]
  cpaB (L3V59_41125): Flp pilus assembly protein CpaB [K02279]
  cpaB (L3V59_08260): Flp pilus assembly protein CpaB [K02279]
  cpaB (L3V59_18415): Flp pilus assembly protein CpaB [K02279]
  L3V59_41130: type II and III secretion system protein family protein [K02280]
  L3V59_08265: type II and III secretion system protein family protein [K02280]
  L3V59_18420: type II and III secretion system protein family protein [K02280]
  L3V59_41155: AAA family ATPase [K02282]
  L3V59_08270: fimbrial protein [K02282]
  L3V59_18430: AAA family ATPase [K02282]
  L3V59_41160: CpaF family protein [K02283; EC 7.4.2.8]
  L3V59_08275: CpaF family protein [K02283; EC 7.4.2.8]
  L3V59_18435: CpaF family protein [K02283; EC 7.4.2.8]
  tadA (L3V59_43345): Flp pilus assembly complex ATPase component TadA [K02283; EC 7.4.2.8]
  L3V59_41165: type II secretion system F family protein [K12510]
  L3V59_08280: type II secretion system F family protein [K12510]
  L3V59_18440: type II secretion system F family protein [K12510]
  L3V59_41170: type II secretion system F family protein [K12511]
  L3V59_08285: type II secretion system F family protein [K12511]
  L3V59_18445: type II secretion system F family protein [K12511]
  L3V59_08290: pilus assembly protein [K27079]
  L3V59_11545: [protein-PII] uridylyltransferase [K00990; EC 2.7.7.59]
  L3V59_13985: P-II family nitrogen regulator [K04751]
  L3V59_12290: ATP-binding protein [K07708; EC 2.7.13.3]
  ntrC (L3V59_12285): nitrogen regulation protein NR(I) [K07712]
  glnA (L3V59_12295): type I glutamate--ammonia ligase [K01915; EC 6.3.1.2]
  L3V59_12395: glutamine synthetase family protein [K01915; EC 6.3.1.2]
  L3V59_17100: glutamine synthetase family protein [K01915; EC 6.3.1.2]
  L3V59_24895: glutamine synthetase family protein [K01915; EC 6.3.1.2]
  esaS (L3V59_17770): sensor histidine kinase EsaS [K13598; EC 2.7.13.3]
  esaR (L3V59_17765): response regulator transcription factor EsaR [K13599]
  L3V59_19860: 3-oxoacid CoA-transferase subunit A [K01034; EC 2.8.3.8, 2.8.3.9]
  L3V59_19865: 3-oxoacid CoA-transferase subunit B [K01035; EC 2.8.3.8, 2.8.3.9]
  L3V59_20530: TIGR00366 family protein [K02106]
  L3V59_36395: acetyl-CoA C-acyltransferase family protein [K00626; EC 2.3.1.9]
  L3V59_37560: acetyl-CoA C-acyltransferase family protein [K00626; EC 2.3.1.9]
  L3V59_38050: acetyl-CoA C-acetyltransferase [K00626; EC 2.3.1.9]
  L3V59_10180: acetyl-CoA C-acetyltransferase [K00626; EC 2.3.1.9]
  L3V59_10870: acetyl-CoA C-acyltransferase [K00626; EC 2.3.1.9]
  L3V59_15880: acetyl-CoA C-acetyltransferase [K00626; EC 2.3.1.9]
  L3V59_19870: acetyl-CoA C-acyltransferase [K00626; EC 2.3.1.9]
  L3V59_20825: thiolase family protein [K00626; EC 2.3.1.9]
  L3V59_21810: acetyl-CoA C-acyltransferase [K00626; EC 2.3.1.9]
  L3V59_21840: acetyl-CoA C-acetyltransferase [K00626; EC 2.3.1.9]
  L3V59_16500: ATP-binding protein [K10125; EC 2.7.13.3]
  L3V59_27665: ATP-binding protein [K10125; EC 2.7.13.3]
  L3V59_16495: sigma-54 dependent transcriptional regulator [K10126]
  L3V59_27670: sigma-54 dependent transcriptional regulator [K10126]
  L3V59_03060: C4-dicarboxylate transporter DctA [K11103]
  L3V59_16505: dicarboxylate/amino acid:cation symporter [K11103]
  L3V59_16060: RNA polymerase factor sigma-54 [K03092]
  L3V59_15165: pilin [K02650]
  L3V59_00905: chemotaxis protein CheR [K00575; EC 2.1.1.80]
  L3V59_33685: methyl-accepting chemotaxis protein [K03406]
  L3V59_07875: methyl-accepting chemotaxis protein [K03406]
  L3V59_16280: methyl-accepting chemotaxis protein [K03406]
  L3V59_20725: methyl-accepting chemotaxis protein [K03406]
  L3V59_24495: methyl-accepting chemotaxis protein [K03406]
  L3V59_26550: methyl-accepting chemotaxis protein [K03406]
  L3V59_00900: methyl-accepting chemotaxis protein [K05874]
  L3V59_40250: methyl-accepting chemotaxis protein [K05874]
  L3V59_08775: methyl-accepting chemotaxis protein [K05874]
  L3V59_23240: methyl-accepting chemotaxis protein [K05874]
  L3V59_28445: methyl-accepting chemotaxis protein [K05874]
  L3V59_27880: methyl-accepting chemotaxis protein [K03776]
  L3V59_27885: methyl-accepting chemotaxis protein [K03776]
  cheW (L3V59_00895): chemotaxis protein CheW [K03408]
  cheA (L3V59_00890): chemotaxis protein CheA [K03407; EC 2.7.13.3]
  L3V59_18935: MCP four helix bundle domain-containing protein [K03407; EC 2.7.13.3]
  L3V59_00885: response regulator [K03413]
  cheY (L3V59_00920): chemotaxis response regulator CheY [K03413]
  L3V59_18955: response regulator [K03413]
  L3V59_00915: chemotaxis response regulator protein-glutamate methylesterase [K03412; EC 3.1.1.61, 3.5.1.44]
  L3V59_33905: MCP methyltransferase [K13486]
  L3V59_33895: methyl-accepting chemotaxis protein [K13487]
  L3V59_33900: chemotaxis protein CheW [K13488]
  L3V59_33910: chemotaxis protein CheW [K13489]
  L3V59_33915: hybrid sensor histidine kinase/response regulator [K13490]
  L3V59_33920: chemotaxis response regulator protein-glutamate methylesterase [K13491; EC 3.1.1.61]
  L3V59_18620: diguanylate cyclase [K11444; EC 2.7.7.65]
  L3V59_35085: ATP-binding protein [K14986; EC 2.7.13.3]
  L3V59_37620: PAS domain S-box protein [K14986; EC 2.7.13.3]
  L3V59_03190: amino acid ABC transporter ATP-binding protein [K10004; EC 7.4.2.1]
  gltK (L3V59_03185): glutamate/aspartate ABC transporter permease GltK [K10002]
  L3V59_03180: amino acid ABC transporter permease [K10003]
  L3V59_03175: glutamate/aspartate ABC transporter substrate-binding protein [K10001]
  L3V59_40720: Crp/Fnr family transcriptional regulator [K10914]
  L3V59_14655: Crp/Fnr family transcriptional regulator [K10914]
  L3V59_32455: crotonase/enoyl-CoA hydratase family protein [K13816]
  L3V59_25135: glutaminase [K01425; EC 3.5.1.2]
  L3V59_17595: ATP-binding protein [K15011; EC 2.7.13.3]
  L3V59_17590: response regulator transcription factor [K15012]
  petA (L3V59_01900): ubiquinol-cytochrome c reductase iron-sulfur subunit [K00411; EC 7.1.1.8]
  L3V59_01905: cytochrome bc complex cytochrome b subunit [K00412]
  L3V59_01910: cytochrome c1 [K00413]
  L3V59_01085: c-type cytochrome [K08738]
  L3V59_14260: c-type cytochrome [K08738]
  L3V59_35670: cytochrome ubiquinol oxidase subunit I [K00425; EC 7.1.1.7]
  L3V59_16195: cytochrome ubiquinol oxidase subunit I [K00425; EC 7.1.1.7]
  L3V59_28320: cytochrome ubiquinol oxidase subunit I [K00425; EC 7.1.1.7]
  cydB (L3V59_35665): cytochrome d ubiquinol oxidase subunit II [K00426; EC 7.1.1.7]
  cydB (L3V59_16200): cytochrome d ubiquinol oxidase subunit II [K00426; EC 7.1.1.7]
  cydB (L3V59_28325): cytochrome d ubiquinol oxidase subunit II [K00426; EC 7.1.1.7]
  cydX (L3V59_09735): cytochrome bd-I oxidase subunit CydX [K00424; EC 7.1.1.7]
  cydX (L3V59_16205): cytochrome bd-I oxidase subunit CydX [K00424; EC 7.1.1.7]
  L3V59_19590: TolC family protein [K12340]
  L3V59_27235: TolC family protein [K12340]
  L3V59_30830: polysaccharide biosynthesis/export family protein [K01991]
  L3V59_34070: polysaccharide biosynthesis/export family protein [K01991]
  L3V59_03730: polysaccharide export protein [K01991]
  L3V59_19715: polysaccharide biosynthesis/export family protein [K01991]
  L3V59_30825: low molecular weight phosphotyrosine protein phosphatase [K25307; EC 3.1.3.48]
  L3V59_34065: low molecular weight phosphotyrosine protein phosphatase [K25307; EC 3.1.3.48]
  L3V59_12180: low molecular weight phosphotyrosine protein phosphatase [K25307; EC 3.1.3.48]
  L3V59_30820: polysaccharide biosynthesis tyrosine autokinase [K16692; EC 2.7.10.3]
  L3V59_34075: polysaccharide biosynthesis tyrosine autokinase [K16692; EC 2.7.10.3]
  L3V59_19745: Wzz/FepE/Etk N-terminal domain-containing protein [K16692; EC 2.7.10.3]
  wecB (L3V59_07170): UDP-N-acetylglucosamine 2-epimerase (non-hydrolyzing) [K01791; EC 5.1.3.14]
  L3V59_23795: GNAT family N-acetyltransferase [K13061; EC 2.3.1.184]
  L3V59_23785: autoinducer binding domain-containing protein [K19666]
  L3V59_07420: sigma-70 family RNA polymerase sigma factor [K23514]
  L3V59_07425: FecR domain-containing protein [K07165]
  L3V59_38845: ATP-binding protein [K20975; EC 2.7.13.3]
  flgM (L3V59_17255): flagellar biosynthesis anti-sigma factor FlgM [K02398]

Name of this pathway: Two-component system - Burkholderia aenigmatica
KEGG pathway baen02020
Class: Environmental Information Processing > Signal transduction

Two-component signal transduction systems enable bacteria to sense, respond, and adapt to changes in their environment or in their intracellular state. Each two-component system consists of a sensor protein-histidine kinase (HK) and a response regulator (RR). In the prototypical two-component pathway, the sensor HK phosphorylates its own conserved His residue in response to a signal(s) in the environment. Subsequently, the phosphoryl group of HK is transferred onto a specific Asp residue on the RR. The activated RR can then effect changes in cellular physiology, often by regulating gene expression. Two-component pathways thus often enable cells to sense and respond to stimuli by inducing changes in transcription.
